UTP and CTP dephosphorylation II

Organism: Musa balbisiana
Source: MbalbisianaCyc enzyme list, placed on PMN pathways by enzyme name (computationally predicted pathway/genome database)

Reactions in order:
1. ATP + UTP + L-glutamine + H2O => 2 H+ + ADP + phosphate + CTP + L-glutamate (EC 6.3.4.2; CTPSYN-RXN)
   enzyme: CTP synthetase, encoded by ITC1587_BCHR6_G16068, ITC1587_BCHR3_G07759, ITC1587_BCHR6_G16648, ITC1587_BCHR3_G08333, ITC1587_BCHR7_G21197, ITC1587_BCHR6_G18417, ITC1587_BCHR8_G21818, ITC1587_BCHR8_G24231, ITC1587_BCHR1_G02780
2. 2 H2O + CTP => 2 H+ + 2 phosphate + CMP (EC 3.6.1.5; RXN-12200)
   no enzyme is linked to this step in the database
3. 2 H2O + UTP => 2 H+ + 2 phosphate + UMP (EC 3.6.1.5; RXN-12199)
   no enzyme is linked to this step in the database

Genes (9): ITC1587_BCHR6_G16068, ITC1587_BCHR3_G07759, ITC1587_BCHR6_G16648, ITC1587_BCHR3_G08333, ITC1587_BCHR7_G21197, ITC1587_BCHR6_G18417, ITC1587_BCHR8_G21818, ITC1587_BCHR8_G24231, ITC1587_BCHR1_G02780

Identifier: PWY-7177
Synonyms: pyrimidine nucleotides dephosphorylation
Pathway class: UTP and CTP Dephosphorylation
Evidence in the reference record: computational

Summary (from the reference record of this pathway):
The key enzyme of this pathway is apyrase (EC 3.6.1.5, apyrase). Apyrases are active against both di- and triphosphate nucleotides (NDPs and NTPs) and hydrolyze NTPs to nucleotide monophosphates (NMPs) in two distinct successive phosphate-releasing steps, with NDPs as intermediates. They are widely distributed in eukaryotic cells from yeast [PMID 10409709] to mammals [PMID 9556635], but similar enzymes have also been reported in bacteria [PMID 15576788]. They differ from ATPases, which specifically hydrolyze ATP, by hydrolyzing both ATP and ADP (although the relative rates of ATP and ADP hydrolysis differ depending on the species) [PMID 8611638]. Apyrases can be divided into ecto-apyrases, in which the catalytic domain is outside the cell [PMID 7721538], and endo-apyrases, with the catalytic site inside the cell [PMID 8611638]. Ecto-apyrases participate in neurotransmission, blood platelet aggregation, and pressure regulation. Endo-apyrases are involved in protein glycosylation and sugar level control and in regulation of membrane integrity. Apyrases are well studied in lower [PMID 8703025, 10409709, 12686557] and higher eukaryotes [PMID 9364474, 11985621, 15122917, 16752921], and less so in plants [PMID 8579614, 17434987]. They appear to be absent from bacteria and archaea. Apyrases are involved in many functions, and the pathway may be utilized in different capacities depending on specific cases. One case that has been studied involves protein and lipid glycosylation within the Golgi apparatus. NDP-sugars are synthesized in the cytosol and translocated into the Golgi lumen via specific membrane carriers. After transfer of sugar residues to proteins and lipids by galactosyltransferases, the resulting NDPs is likely hydrolyzed by the apyrases to NMPs. In this way, the NDPs, which are highly inhibitory to galactosyltransferases, do not accumulate in the lumen of the Golgi apparatus. The NMPs then exit the Golgi lumen by exchange with new cytosolic NDP-sugars via an anti-porter [PMID 9204706, 10409709].
